Organism: Hordeum vulgare
Source: MapMan bin assignment (PLAZA 5.0)

Copper-containing amine oxidase (3):
Horvu_MOREX_2H01G078600, Horvu_MOREX_4H01G430600, Horvu_MOREX_4H01G430500

FAD-dependent oxidase activities (9):
Horvu_MOREX_7H01G714200, Horvu_MOREX_4H01G409400, Horvu_MOREX_2H01G634000, Horvu_MOREX_2H01G755700, Horvu_MOREX_7H01G713900, Horvu_MOREX_6H01G301100, Horvu_MOREX_3H01G397500, Horvu_MOREX_2H01G755800, Horvu_MOREX_7H01G529700

MapMan bin: Polyamine metabolism > polyamine degradation
Identifier: 8.5
Parent bin: Polyamine metabolism
Child terms with annotated genes: Polyamine metabolism > polyamine degradation > copper-containing amine oxidase (CuAO) (3); Polyamine metabolism > polyamine degradation > FAD-dependent polyamine oxidase activities (9)
